Lipoprotein biosynthesis (diacylglyceryl transfer) in Exiguobacterium artemiae 255-15

Class: Protein modification. Proteins placed by automatic annotation (unreviewed entries).

Member: phosphatidylglycerol--prolipoprotein diacylglyceryl transferase (EC 2.5.1.145). Genes: lgt (Exig_2411, B1YLF6)
  L-cysteinyl-[prolipoprotein] + a 1,2-diacyl-sn-glycero-3-phospho-(1'-sn-glycerol) = an S-1,2-diacyl-sn-glyceryl-L-cysteinyl-[prolipoprotein] + sn-glycerol 1-phosphate + H(+) [RHEA:56712]
